Organism: Dianthus caryophyllus
Source: PlantRegMap
Method: promoter scan with the factor's binding motif, no further support

Genes with the motif in their promoter (497):
Dca44396, Dca61755, Dca10479, Dca42191, Dca50206, Dca39064, Dca36119, Dca14977, Dca17714, Dca43505, Dca47724, Dca52020, Dca9788, Dca18057, Dca35638, Dca51209, Dca61673, Dca54772, Dca46735, Dca43833, Dca28685, Dca497, Dca49753, Dca32332, Dca15224,
Dca48854, Dca61504, Dca35390, Dca12008, Dca43865, Dca49249, Dca2424, Dca20279, Dca26194, Dca40760, Dca10420, Dca12145, Dca34965, Dca45634, Dca37641, Dca57419, Dca35997, Dca40205, Dca31707, Dca3836, Dca34519, Dca44029, Dca59290, Dca39762, Dca24623,
Dca22046, Dca50929, Dca59052, Dca32615, Dca55267, Dca44827, Dca17400, Dca24762, Dca47057, Dca56635, Dca40991, Dca21773, Dca20719, Dca48242, Dca841, Dca12859, Dca37060, Dca1090, Dca8461, Dca59480, Dca15746, Dca50976, Dca14224, Dca14937, Dca58238,
Dca29054, Dca28555, Dca13851, Dca37559, Dca33921, Dca55842, Dca24930, Dca18564, Dca30438, Dca18288, Dca55278, Dca38246, Dca11945, Dca11147, Dca776, Dca53921, Dca2186, Dca45601, Dca48445, Dca41359, Dca21718, Dca53054, Dca54341, Dca29728, Dca1005,
Dca42859, Dca61104, Dca61349, Dca45951, Dca31155, Dca38915, Dca17162, Dca28206, Dca22415, Dca27301, Dca21620, Dca22383, Dca4353, Dca53300, Dca23773, Dca20458, Dca54247, Dca22306, Dca19050, Dca52059, Dca44375, Dca51302, Dca42314, Dca47297, Dca25273,
Dca25894, Dca30714, Dca17350, Dca16580, Dca55073, Dca48352, Dca48018, Dca4325, Dca33047, Dca43724, Dca40990, Dca46281, Dca23670, Dca48837, Dca62138, Dca39741, Dca16323, Dca57373, Dca44064, Dca35470, Dca16022, Dca26864, Dca46160, Dca59865, Dca31397,
Dca9510, Dca51093, Dca36410, Dca43174, Dca54941, Dca9503, Dca56089, Dca12229, Dca61894, Dca53067, Dca52693, Dca36393, Dca21776, Dca53798, Dca27643, Dca60650, Dca25285, Dca53891, Dca56234, Dca5994, Dca31755, Dca60828, Dca33433, Dca11742, Dca46940,
Dca17581, Dca44917, Dca24376, Dca24207, Dca41515, Dca13410, Dca38767, Dca43852, Dca34376, Dca30644, Dca14334, Dca22485, Dca34166, Dca43273, Dca49396, Dca61608, Dca58568, Dca53957, Dca58370, Dca21163, Dca46126, Dca17311, Dca28723, Dca18105, Dca17125,
Dca10510, Dca25764, Dca13662, Dca19010, Dca47232, Dca48527, Dca41351, Dca30910, Dca9213, Dca6666, Dca3641, Dca52845, Dca53069, Dca17845, Dca8815, Dca47428, Dca20842, Dca23550, Dca39732, Dca25069, Dca11930, Dca34660, Dca43736, Dca35193, Dca54528,
Dca23867, Dca3991, Dca13630, Dca27789, Dca28423, Dca62292, Dca41030, Dca2024, Dca32540, Dca44623, Dca2296, Dca39279, Dca57708, Dca877, Dca46371, Dca50247, Dca14910, Dca45168, Dca16897, Dca17397, Dca5961, Dca55632, Dca56705, Dca41496, Dca18953,
Dca12206, Dca32182, Dca26757, Dca61674, Dca51928, Dca40445, Dca36749, Dca6965, Dca6560, Dca29682, Dca10511, Dca2057, Dca26598, Dca1794, Dca40988, Dca50047, Dca5404, Dca15416, Dca27846, Dca7839, Dca43095, Dca33425, Dca60211, Dca5322, Dca40950,
Dca39092, Dca24704, Dca53307, Dca25260, Dca53135, Dca21793, Dca31817, Dca34907, Dca59048, Dca11422, Dca27480, Dca16770, Dca12466, Dca39731, Dca15700, Dca60873, Dca6200, Dca28414, Dca26063, Dca46115, Dca50560, Dca32976, Dca40554, Dca40555, Dca13039,
Dca56314, Dca53177, Dca20696, Dca2754, Dca38764, Dca39469, Dca27575, Dca57539, Dca51111, Dca59548, Dca5129, Dca14175, Dca6008, Dca57080, Dca46023, Dca22985, Dca3579, Dca5570, Dca61446, Dca40020, Dca34909, Dca14257, Dca7084, Dca18799, Dca18058,
Dca28243, Dca9831, Dca21390, Dca31128, Dca2164, Dca4326, Dca28413, Dca16833, Dca49273, Dca9486, Dca53142, Dca44267, Dca53290, Dca24592, Dca40111, Dca38059, Dca39551, Dca34518, Dca13404, Dca27908, Dca38577, Dca10068, Dca37719, Dca442, Dca19361,
Dca46878, Dca13544, Dca60200, Dca62029, Dca56125, Dca54505, Dca36531, Dca13116, Dca50952, Dca47513, Dca5971, Dca24957, Dca52779, Dca13969, Dca22409, Dca62000, Dca38661, Dca46227, Dca48964, Dca31689, Dca14744, Dca35621, Dca42807, Dca32284, Dca28163,
Dca3917, Dca47134, Dca4294, Dca31607, Dca55287, Dca9000, Dca42679, Dca12793, Dca46107, Dca26765, Dca24256, Dca28083, Dca3554, Dca19678, Dca33570, Dca55725, Dca27094, Dca38874, Dca43194, Dca9318, Dca12927, Dca46876, Dca25961, Dca23033, Dca40088,
Dca59043, Dca3249, Dca59334, Dca46568, Dca17474, Dca59954, Dca44879, Dca40131, Dca57376, Dca9017, Dca39248, Dca61973, Dca54527, Dca21081, Dca31157, Dca20857, Dca46786, Dca28221, Dca51296, Dca5409, Dca58816, Dca48211, Dca25089, Dca50488, Dca21501,
Dca57792, Dca21086, Dca47705, Dca16357, Dca25510, Dca24212, Dca39058, Dca1388, Dca10133, Dca21259, Dca1319, Dca29884, Dca28919, Dca62443, Dca21045, Dca59289, Dca33243, Dca60582, Dca26419, Dca52363, Dca31569, Dca60739, Dca26065, Dca50921, Dca43366,
Dca25253, Dca21387, Dca39763, Dca22867, Dca26484, Dca43138, Dca50814, Dca62003, Dca53597, Dca59018, Dca22989, Dca498, Dca52369, Dca15303, Dca50533, Dca3990, Dca19453, Dca36873, Dca52432, Dca4971, Dca23744, Dca21090, Dca25908, Dca21780, Dca29919,
Dca2624, Dca10402, Dca46389, Dca16083, Dca36187, Dca8540, Dca10480, Dca59691, Dca26118, Dca14980, Dca17492, Dca24389, Dca23909, Dca31693, Dca11236, Dca45264, Dca1424, Dca11301, Dca38852, Dca13123, Dca15267, Dca56100

Regulon: Dca16673 targets
